Geraniol degradation in Cycloclasticus sp. (strain P1)
Subsystem of Path2Models BMID000000142644, a genome-scale metabolic model of Cycloclasticus sp. (strain P1). It holds 10 reactions and 7 genes.
The model assigns no subsystems; reactions are grouped by the KEGG pathway of their KEGG reaction, so a group may be only a fragment of its pathway. Arrows are two-way because the pipeline did not curate directions.

- 2 H(+) + 3-(4-methylpent-3-en-1-yl)pent-2-enedioyl-CoA + ADP + phosphate ⇌ ATP + bicarbonate + Geranoyl-CoA in the intracellular. Geranoyl-CoA:carbon-dioxide ligase (ADP-forming) (EC 6.4.1.5), encoded by Q91_1219 or Q91_1221.
- AH2 + Geranoyl-CoA ⇌ citronellyll-CoA + an oxidized electron acceptor in the intracellular. R08089 (EC 1.3.99.-), encoded by Q91_1222.
- H2O + 3-(4-methylpent-3-en-1-yl)pent-2-enedioyl-CoA ⇌ 3-hydroxy-3-(4-methylpent-3-en-1-yl)glutaryl-CoA(5-) in the intracellular. 3-(4-methylpent-3-en-1-yl)-pent-2-enedioyl-CoA hydro-lyase (EC 4.2.1.57), encoded by Q91_1220.
- 4 H(+) + acetate + 7-methyl-3-oxooct-6-enoyl-CoA OK ⇌ 4 H(+) + 3-hydroxy-3-(4-methylpent-3-en-1-yl)glutaryl-CoA(5-) in the intracellular. 3-hydroxy-3-(4-methylpent-3-en-1-yl)glutaryl-CoA acetate-lyase (7-methyl-3-oxooct-6-enoyl-CoA-forming) (EC 4.1.3.26, 4.1.3.4), encoded by Q91_1236.
- H2O + (2E)-5-methylhexa-2,4-dienoyl-CoA ⇌ 3-hydroxy-5-methylhex-4-enoyl-CoA in the intracellular. 3-hydroxy-5-methylhex-4-enoyl-CoA hydro-lyase (EC 4.2.1.-, 4.2.1.17), encoded by Q91_1203.
- H2O + (R)-(+)-citronellal + NAD(+) ⇌ H(+) + H(+) + NADH(2-) + citronellate in the intracellular. R08087 (EC 1.2.1.-), encoded by Q91_1202.
- H2O + (S)-(-)-citronellal + NAD(+) ⇌ H(+) + H(+) + NADH(2-) + citronellate in the intracellular. R08096 (EC 1.2.1.-), encoded by Q91_1202.
- (R)-(+)-citronellol + NAD(+) ⇌ H(+) + NADH(2-) + (R)-(+)-citronellal in the intracellular. alcohol dehydrogenase [NAD(P)+] (EC 1.1.1.-), encoded by Q91_1202.
- H(+) + (R)-(+)-citronellal + NADPH ⇌ NADP(+) + (R)-(+)-citronellol in the intracellular. R08084 (EC 1.1.1.183), encoded by Q91_1202.
- H(+) + NADH(2-) + (S)-(-)-citronellal ⇌ NAD(+) + (S)-(-)-citronellol in the intracellular. alcohol dehydrogenase [NAD(P)+] (EC 1.1.1.-), encoded by Q91_1202.